Carbon fixation in photosynthetic organisms - Methanomethylovorans hollandica
KEGG pathway mhz00710
Organism: Methanomethylovorans hollandica (Prokaryotes > Archaea > Methanobacteriota > Methanomethylovorans)
Genes are placed on KEGG's reference pathway by orthology. The organism may not use every step.
Class: Metabolism > Energy metabolism

## Reductive pentose phosphate cycle (Calvin cycle) (module M00165, partly present)
1. CO2 + D-Ribulose 1,5-bisphosphate => 3-Phospho-D-glycerate. D-Ribulose 1,5-bisphosphate + CO2 + H2O <=> 2 3-Phospho-D-glycerate (R00024, EC 4.1.1.39). Catalysed by ribulose-bisphosphate carboxylase large chain: Metho_1660, Metho_1955.
2. 3-Phospho-D-glycerate => 3-Phospho-D-glyceroyl phosphate. ATP + 3-Phospho-D-glycerate <=> ADP + 3-Phospho-D-glyceroyl phosphate (R01512, EC 2.7.2.3). Catalysed by phosphoglycerate kinase: Metho_0588.
3. 3-Phospho-D-glyceroyl phosphate => D-Glyceraldehyde 3-phosphate. D-Glyceraldehyde 3-phosphate + Orthophosphate + NAD+ <=> 3-Phospho-D-glyceroyl phosphate + NADH + H+ (R01061, EC 1.2.1.59). Catalysed by glyceraldehyde-3-phosphate dehydrogenase (NAD(P)+) (phosphorylating): Metho_0889. Alternatively: D-Glyceraldehyde 3-phosphate + Orthophosphate + NADP+ <=> 3-Phospho-D-glyceroyl phosphate + NADPH + H+ (R01063, EC 1.2.1.59). Catalysed by glyceraldehyde-3-phosphate dehydrogenase (NAD(P)+) (phosphorylating): Metho_0889.
4. D-Glyceraldehyde 3-phosphate <=> Glycerone phosphate (R01015, EC 5.3.1.1). Catalysed by triosephosphate isomerase (TIM): Metho_0262.
5. D-Glyceraldehyde 3-phosphate + Glycerone phosphate => D-Fructose 1,6-bisphosphate. Reaction R01068. No gene is listed for this step.
6. D-Fructose 1,6-bisphosphate => D-Fructose 6-phosphate. D-Fructose 1,6-bisphosphate + H2O <=> D-Fructose 6-phosphate + Orthophosphate (R00762, EC 3.1.3.11). Catalysed by fructose-1,6-bisphosphatase II: Metho_0581.
7. D-Fructose 6-phosphate + D-Glyceraldehyde 3-phosphate => D-Erythrose 4-phosphate + D-Xylulose 5-phosphate. Reaction R01067. No gene is listed for this step.
8. D-Erythrose 4-phosphate + Glycerone phosphate => Sedoheptulose 1,7-bisphosphate. Reaction R01829. No gene is listed for this step.
9. From the product of step 7: D-Erythrose 4-phosphate + D-Fructose 6-phosphate => Sedoheptulose 7-phosphate + D-Glyceraldehyde 3-phosphate. Reaction R08575. No gene is listed for this step.
10. From the product of step 8: Sedoheptulose 1,7-bisphosphate => Sedoheptulose 7-phosphate. Reaction R01845. No gene is listed for this step.
11. Sedoheptulose 7-phosphate + D-Glyceraldehyde 3-phosphate => D-Ribose 5-phosphate + D-Xylulose 5-phosphate. Reaction R01641. No gene is listed for this step.
12. D-Ribose 5-phosphate <=> D-Ribulose 5-phosphate (R01056, EC 5.3.1.6). Catalysed by ribose 5-phosphate isomerase A: Metho_1012.
13. From the product of step 11: D-Xylulose 5-phosphate => D-Ribulose 5-phosphate. Reaction R01529. No gene is listed for this step.
14. D-Ribulose 5-phosphate => D-Ribulose 1,5-bisphosphate. Reaction R01523. No gene is listed for this step.

## Further reactions
* Oxaloacetate => (S)-Malate. (S)-Malate + NAD+ <=> Oxaloacetate + NADH + H+ (R00342, EC 1.1.1.37). Catalysed by malate dehydrogenase: Metho_2062.
* Pyruvate => Phosphoenolpyruvate. ATP + Pyruvate + Orthophosphate <=> AMP + Phosphoenolpyruvate + Diphosphate (R00206, EC 2.7.9.1). Catalysed by pyruvate, orthophosphate dikinase: Metho_1630.
